Organism: Solanum lycopersicum
Source: MapMan bin assignment (PLAZA 5.0)

Genes assigned to this bin (1):
- LOC101257824 (membrane-associated protein VIPP1, chloroplastic)

MapMan bin: Photosynthesis > photophosphorylation > photosystem II > assembly > membrane fusion protein (VIPP)
Identifier: 1.1.1.3.24
Parent bin: Photosynthesis > photophosphorylation > photosystem II > assembly
